Fatty acid synthesis in Spirosoma linguale DSM 74 (part 2 of 2)
Subsystem of AGORA2 Spirosoma linguale DSM 74, a genome-scale metabolic model of Spirosoma linguale DSM 74, version 2.01. It holds 129 reactions and 41 genes.

65. 3-oxoacyl-[acyl-carrier-protein] synthase (n-C14:1) (3OAS141), EC 2.3.1.41
   cis-dodec-5-enoyl-[acyl-carrier protein] (n-C12:1) + H+ + Malonyl-[acyl-carrier protein] => 3-oxo-cis-myristol-7-eoyl-[acyl-carrier protein] + acyl carrier protein + CO2  (cytosol)

66. 12-methyl-trans-tridec-2-enoyl-ACPNAD+ oxidoreductase (A-specific) (EAR12M13x), EC 1.3.1.9
   12-methyl-trans-tridec-2-enoyl-ACP + H+ + NADH => 12-methyl-tridecanoyl-ACP + NAD+  (cytosol)
   Genes: g.1845.peg.5841
   MetaNetX MNXR27723

67. 12-methyl-tridecanoyl-ACPmalonyl-[acyl-carrier-protein] C-acyltransferase (decarboxylating) (3OAS12M13), EC 2.3.1.41
   12-methyl-tridecanoyl-ACP + H+ + Malonyl-[acyl-carrier protein] => 14-methyl-3-oxo-pentadecanoyl-ACP + acyl carrier protein + CO2  (cytosol)
   Genes: (g.1845.peg.4509 or g.1845.peg.4386 or g.1845.peg.2368) and g.1845.peg.4351
   MetaNetX MNXR47573

68. 14-methyl-3-oxo-pentadecanoyl-ACPNADP+ oxidoreductase (3OAR14M15), EC 1.1.1.100
   14-methyl-3-oxo-pentadecanoyl-ACP + H+ + NADPH <=> 14-methyl-3-hydroxy-pentadecanoyl-ACP + NADP+  (cytosol)
   Genes: g.1845.peg.5341 or g.1845.peg.2356 or g.1845.peg.4753 or g.1845.peg.4743 or g.1845.peg.583 or g.1845.peg.3972 or g.1845.peg.4295 or g.1845.peg.1098 or g.1845.peg.5705 or g.1845.peg.5785 or g.1845.peg.5096 or g.1845.peg.2177 or g.1845.peg.3167 or g.1845.peg.6993 or g.1845.peg.3277 or g.1845.peg.876 or g.1845.peg.5071 or g.1845.peg.2090 or g.1845.peg.2068 or g.1845.peg.5813
   MetaNetX MNXR27704

69. enoyl-[acyl-carrier-protein] reductase (NADH) (n-C14:0) (EAR140x), EC 1.3.1.9
   H+ + NADH + trans-Tetradec-2-enoyl-[acyl-carrier protein] => Myristoyl-ACP (n-C14:0ACP) + NAD+  (cytosol)
   Genes: g.1845.peg.5841
   MetaNetX MNXR68773

70. 3-oxoacyl-[acyl-carrier-protein] synthase (n-C16:0) (3OAS160), EC 2.3.1.41
   H+ + Malonyl-[acyl-carrier protein] + Myristoyl-ACP (n-C14:0ACP) => 3-Oxohexadecanoyl-[acyl-carrier protein] + acyl carrier protein + CO2  (cytosol)
   Genes: ((g.1845.peg.4386 or g.1845.peg.2368 or g.1845.peg.4509) and g.1845.peg.4351) or g.1845.peg.2430 or g.1845.peg.5831
   MetaNetX MNXR81383

71. 3-oxoacyl-[acyl-carrier-protein] reductase (n-C16:0) (3OAR160), EC 1.1.1.100
   3-Oxohexadecanoyl-[acyl-carrier protein] + H+ + NADPH <=> R-3-hydroxypalmitoyl-[acyl-carrier protein] + NADP+  (cytosol)
   Genes: g.1845.peg.5813 or g.1845.peg.2068 or g.1845.peg.5071 or g.1845.peg.2090 or g.1845.peg.3277 or g.1845.peg.876 or g.1845.peg.6993 or g.1845.peg.3167 or g.1845.peg.2177 or g.1845.peg.5096 or g.1845.peg.5785 or g.1845.peg.5705 or g.1845.peg.1098 or g.1845.peg.3972 or g.1845.peg.4295 or g.1845.peg.4753 or g.1845.peg.4743 or g.1845.peg.2356 or g.1845.peg.583 or g.1845.peg.5341
   MetaNetX MNXR68186

72. 14-methyl-trans-pentadec-2-enoyl-ACPNAD+ oxidoreductase (A-specific) (EAR14M15x), EC 1.3.1.9
   14-methyl-trans-pentadec-2-enoyl-ACP + H+ + NADH => 14-methyl-pentadecanoyl-ACP + NAD+  (cytosol)
   Genes: g.1845.peg.5841
   MetaNetX MNXR27724

73. enoyl-[acyl-carrier-protein] reductase (NADH) (n-C16:0) (EAR160x), EC 1.3.1.9
   H+ + NADH + trans-Hexadec-2-enoyl-[acyl-carrier protein] => NAD+ + Palmitoyl-ACP (n-C16:0ACP)  (cytosol)
   Genes: g.1845.peg.5841
   MetaNetX MNXR74372

74. 3-oxoacyl-[acyl-carrier-protein] synthase (n-C18:0) (3OAS180), EC 2.3.1.41
   H+ + Malonyl-[acyl-carrier protein] + Palmitoyl-ACP (n-C16:0ACP) => 3-Oxooctadecanoyl-[acyl-carrier protein] + acyl carrier protein + CO2  (cytosol)
   Genes: (g.1845.peg.4509 or g.1845.peg.4386 or g.1845.peg.2368) and g.1845.peg.4351
   MetaNetX MNXR79893

75. 3-oxoacyl-[acyl-carrier-protein] reductase (n-C18:0) (3OAR180), EC 1.1.1.100
   3-Oxooctadecanoyl-[acyl-carrier protein] + H+ + NADPH <=> (R)-3-Hydroxyoctadecanoyl-[acyl-carrier protein] + NADP+  (cytosol)
   Genes: g.1845.peg.2090 or g.1845.peg.5071 or g.1845.peg.876 or g.1845.peg.3277 or g.1845.peg.6993 or g.1845.peg.3167 or g.1845.peg.2177 or g.1845.peg.5813 or g.1845.peg.2068 or g.1845.peg.1098 or g.1845.peg.3972 or g.1845.peg.4295 or g.1845.peg.583 or g.1845.peg.4753 or g.1845.peg.2356 or g.1845.peg.4743 or g.1845.peg.5341 or g.1845.peg.5096 or g.1845.peg.5705 or g.1845.peg.5785
   MetaNetX MNXR27735

76. enoyl-[acyl-carrier-protein] reductase (NADH) (n-C18:0) (EAR180x), EC 1.3.1.9
   H+ + NADH + trans-octadec-2-enoyl-[acyl-carrier protein] => NAD+ + Octadecanoyl-ACP (n-C18:0ACP)  (cytosol)
   Genes: g.1845.peg.5841
   MetaNetX MNXR27738

77. enoyl-[acyl-carrier-protein] reductase (NADH) (n-C4:0) (EAR40x), EC 1.3.1.9
   But-2-enoyl-[acyl-carrier protein] + H+ + NADH => Butyryl-ACP (n-C4:0ACP) + NAD+  (cytosol)
   Genes: g.1845.peg.5841

78. 3-oxoacyl-[acyl-carrier-protein] synthase (n-C6:0) (3OAS60), EC 2.3.1.41
   Butyryl-ACP (n-C4:0ACP) + H+ + Malonyl-[acyl-carrier protein] => 3-Oxohexanoyl-[acyl-carrier protein] + acyl carrier protein + CO2  (cytosol)
   Genes: (g.1845.peg.4351 and (g.1845.peg.2368 or g.1845.peg.4386 or g.1845.peg.4509)) or g.1845.peg.2430 or g.1845.peg.5831
   MetaNetX MNXR81385

79. 3-oxoacyl-[acyl-carrier-protein] reductase (n-C6:0) (3OAR60), EC 1.1.1.100
   3-Oxohexanoyl-[acyl-carrier protein] + H+ + NADPH <=> (R)-3-Hydroxyhexanoyl-[acyl-carrier protein] + NADP+  (cytosol)
   Genes: g.1845.peg.2068 or g.1845.peg.5813 or g.1845.peg.2177 or g.1845.peg.3167 or g.1845.peg.6993 or g.1845.peg.3277 or g.1845.peg.876 or g.1845.peg.5071 or g.1845.peg.2090 or g.1845.peg.5705 or g.1845.peg.5785 or g.1845.peg.5096 or g.1845.peg.5341 or g.1845.peg.2356 or g.1845.peg.4753 or g.1845.peg.4743 or g.1845.peg.583 or g.1845.peg.3972 or g.1845.peg.4295 or g.1845.peg.1098
   MetaNetX MNXR68190

80. 4-methyl-trans-pent-2-enoyl-ACPNAD+ oxidoreductase (A-specific) (EAR4M5x), EC 1.3.1.9
   4-methyl-trans-pent-2-enoyl-ACP + H+ + NADH => 4-methyl-pentanoyl-ACP + NAD+  (cytosol)
   Genes: g.1845.peg.5841
   MetaNetX MNXR27719

81. 4-methyl-pentanoyl-ACPmalonyl-[acyl-carrier-protein] C-acyltransferase (decarboxylating) (3OAS4M5), EC 2.3.1.41
   4-methyl-pentanoyl-ACP + H+ + Malonyl-[acyl-carrier protein] => 6-methyl-3-oxo-heptanoyl-ACP + acyl carrier protein + CO2  (cytosol)
   Genes: (g.1845.peg.4386 or g.1845.peg.2368 or g.1845.peg.4509) and g.1845.peg.4351
   MetaNetX MNXR47569

82. 6-methyl-3-oxo-heptanoyl-ACPNADP+ oxidoreductase (3OAR6M7), EC 1.1.1.100
   6-methyl-3-oxo-heptanoyl-ACP + H+ + NADPH <=> 6-methyl-3-hydroxy-heptanoyl-ACP + NADP+  (cytosol)
   Genes: g.1845.peg.5813 or g.1845.peg.2068 or g.1845.peg.2090 or g.1845.peg.5071 or g.1845.peg.3277 or g.1845.peg.876 or g.1845.peg.6993 or g.1845.peg.2177 or g.1845.peg.3167 or g.1845.peg.5096 or g.1845.peg.5705 or g.1845.peg.5785 or g.1845.peg.1098 or g.1845.peg.3972 or g.1845.peg.4295 or g.1845.peg.583 or g.1845.peg.4753 or g.1845.peg.2356 or g.1845.peg.4743 or g.1845.peg.5341
   MetaNetX MNXR27688

83. enoyl-[acyl-carrier-protein] reductase (NADH) (n-C6:0) (EAR60x), EC 1.3.1.9
   H+ + NADH + trans-Hex-2-enoyl-[acyl-carrier protein] => Hexanoyl-ACP (n-C6:0ACP) + NAD+  (cytosol)
   Genes: g.1845.peg.5841
   MetaNetX MNXR68780

84. 3-oxoacyl-[acyl-carrier-protein] synthase (n-C8:0) (3OAS80), EC 2.3.1.41
   H+ + Hexanoyl-ACP (n-C6:0ACP) + Malonyl-[acyl-carrier protein] => 3-Oxooctanoyl-[acyl-carrier protein] + acyl carrier protein + CO2  (cytosol)
   Genes: ((g.1845.peg.4509 or g.1845.peg.2368 or g.1845.peg.4386) and g.1845.peg.4351) or g.1845.peg.2430 or g.1845.peg.5831
   MetaNetX MNXR81386

85. 3-oxoacyl-[acyl-carrier-protein] reductase (n-C8:0) (3OAR80), EC 1.1.1.100
   3-Oxooctanoyl-[acyl-carrier protein] + H+ + NADPH <=> (R)-3-Hydroxyoctanoyl-[acyl-carrier protein] + NADP+  (cytosol)
   Genes: g.1845.peg.5096 or g.1845.peg.5785 or g.1845.peg.5705 or g.1845.peg.4295 or g.1845.peg.3972 or g.1845.peg.1098 or g.1845.peg.5341 or g.1845.peg.2356 or g.1845.peg.4753 or g.1845.peg.4743 or g.1845.peg.583 or g.1845.peg.5813 or g.1845.peg.2068 or g.1845.peg.3277 or g.1845.peg.876 or g.1845.peg.5071 or g.1845.peg.2090 or g.1845.peg.3167 or g.1845.peg.2177 or g.1845.peg.6993
   MetaNetX MNXR68191

86. 6-methyl-trans-hept-2-enoyl-ACPNAD+ oxidoreductase (A-specific) (EAR6M7x), EC 1.3.1.9
   6-methyl-trans-hept-2-enoyl-ACP + H+ + NADH => 6-methyl-heptanoyl-ACP + NAD+  (cytosol)
   Genes: g.1845.peg.5841
   MetaNetX MNXR27720

87. 6-methyl-heptanoyl-ACPmalonyl-[acyl-carrier-protein] C-acyltransferase (decarboxylating) (3OAS6M7), EC 2.3.1.41
   6-methyl-heptanoyl-ACP + H+ + Malonyl-[acyl-carrier protein] => 8-methyl-3-oxo-nonanoyl-ACP + acyl carrier protein + CO2  (cytosol)
   Genes: g.1845.peg.4351 and (g.1845.peg.4509 or g.1845.peg.4386 or g.1845.peg.2368)
   MetaNetX MNXR47570

88. 8-methyl-3-oxo-nonanoyl-ACPNADP+ oxidoreductase (3OAR8M9), EC 1.1.1.100
   8-methyl-3-oxo-nonanoyl-ACP + H+ + NADPH <=> 8-methyl-3-hydroxy-nonanoyl-ACP + NADP+  (cytosol)
   Genes: g.1845.peg.5813 or g.1845.peg.2068 or g.1845.peg.3277 or g.1845.peg.876 or g.1845.peg.2090 or g.1845.peg.5071 or g.1845.peg.3167 or g.1845.peg.2177 or g.1845.peg.6993 or g.1845.peg.5096 or g.1845.peg.5785 or g.1845.peg.5705 or g.1845.peg.3972 or g.1845.peg.4295 or g.1845.peg.1098 or g.1845.peg.5341 or g.1845.peg.583 or g.1845.peg.4743 or g.1845.peg.4753 or g.1845.peg.2356
   MetaNetX MNXR27692

89. enoyl-[acyl-carrier-protein] reductase (NADH) (n-C8:0) (EAR80x), EC 1.3.1.9
   H+ + NADH + trans-Oct-2-enoyl-[acyl-carrier protein] => NAD+ + Octanoyl-ACP (n-C8:0ACP)  (cytosol)
   Genes: g.1845.peg.5841
   MetaNetX MNXR68782

90. 3-oxoacyl-[acyl-carrier-protein] synthase (n-C10:0) (3OAS100), EC 2.3.1.41
   H+ + Malonyl-[acyl-carrier protein] + Octanoyl-ACP (n-C8:0ACP) => 3-Oxodecanoyl-[acyl-carrier protein] + acyl carrier protein + CO2  (cytosol)
   Genes: ((g.1845.peg.4509 or g.1845.peg.4386 or g.1845.peg.2368) and g.1845.peg.4351) or g.1845.peg.2430 or g.1845.peg.5831
   MetaNetX MNXR81380

91. 3-oxoacyl-[acyl-carrier-protein] reductase (n-C10:0) (3OAR100), EC 1.1.1.100
   3-Oxodecanoyl-[acyl-carrier protein] + H+ + NADPH <=> (R)-3-Hydroxydecanoyl-[acyl-carrier protein] + NADP+  (cytosol)
   Genes: g.1845.peg.3167 or g.1845.peg.2177 or g.1845.peg.6993 or g.1845.peg.876 or g.1845.peg.3277 or g.1845.peg.2090 or g.1845.peg.5071 or g.1845.peg.2068 or g.1845.peg.5813 or g.1845.peg.5341 or g.1845.peg.583 or g.1845.peg.2356 or g.1845.peg.4753 or g.1845.peg.4743 or g.1845.peg.3972 or g.1845.peg.4295 or g.1845.peg.1098 or g.1845.peg.5785 or g.1845.peg.5705 or g.1845.peg.5096
   MetaNetX MNXR68183

92. 8-methyl-trans-non-2-enoyl-ACPNAD+ oxidoreductase (A-specific) (EAR8M9x), EC 1.3.1.9
   8-methyl-trans-non-2-enoyl-ACP + H+ + NADH => 8-methyl-nonanoyl-ACP + NAD+  (cytosol)
   Genes: g.1845.peg.5841
   MetaNetX MNXR27721

93. 8-methyl-nonanoyl-ACPmalonyl-[acyl-carrier-protein] C-acyltransferase (decarboxylating) (3OAS8M9), EC 2.3.1.41
   8-methyl-nonanoyl-ACP + H+ + Malonyl-[acyl-carrier protein] => 10-methyl-3-oxo-undecanoyl-ACP + acyl carrier protein + CO2  (cytosol)
   Genes: (g.1845.peg.4386 or g.1845.peg.2368 or g.1845.peg.4509) and g.1845.peg.4351
   MetaNetX MNXR47571

94. 10-methyl-3-oxo-undecanoyl-ACPNADP+ oxidoreductase (3OAR10M11), EC 1.1.1.100
   10-methyl-3-oxo-undecanoyl-ACP + H+ + NADPH <=> 10-methyl-3-hydroxy-undecanoyl-ACP + NADP+  (cytosol)
   Genes: g.1845.peg.5813 or g.1845.peg.2068 or g.1845.peg.2090 or g.1845.peg.5071 or g.1845.peg.3277 or g.1845.peg.876 or g.1845.peg.6993 or g.1845.peg.2177 or g.1845.peg.3167 or g.1845.peg.5096 or g.1845.peg.5705 or g.1845.peg.5785 or g.1845.peg.1098 or g.1845.peg.3972 or g.1845.peg.4295 or g.1845.peg.583 or g.1845.peg.4753 or g.1845.peg.2356 or g.1845.peg.4743 or g.1845.peg.5341
   MetaNetX MNXR27696

95. 3-hydroxyacyl-CoA dehydratase (3-hydroxyisobutyryl-CoA) (ECOAH12), EC 4.2.1.17
   2-Methylprop-2-enoyl-CoA + H2O => (S)-3-Hydroxyisobutyryl-CoA  (cytosol)
   Genes: g.1845.peg.317 or g.1845.peg.5378 or g.1845.peg.3086
   MetaNetX MNXR32870

96. 2-Methylprop-2-enoyl-CoA (2-Methylbut-2-enoyl-CoA) (ECOAH9), EC 4.2.1.17
   2-methylcrotonoyl-CoA(4-) + H2O <=> (2S,3S)-3-hydroxy-2-methylbutanoyl-CoA(4-)  (cytosol)
   Genes: (g.1845.peg.317 or g.1845.peg.3086 or g.1845.peg.5378) or (g.1845.peg.5870 or g.1845.peg.3586)
   MetaNetX MNXR1873

97. 3-hydroxyacyl-CoA dehydrogenase (2-Methylacetoacetyl-CoA) (HACD9), EC 1.1.1.35
   (2S,3S)-3-hydroxy-2-methylbutanoyl-CoA(4-) + NAD+ <=> 2-methylacetoacetyl-CoA(4-) + H+ + NADH  (cytosol)
   Genes: ((g.1845.peg.5870 or g.1845.peg.3586) and (g.1845.peg.3586 or g.1845.peg.3652 or g.1845.peg.5870)) or (g.1845.peg.3586 or g.1845.peg.3652 or g.1845.peg.5870)
   MetaNetX MNXR2909

98. fatty-acid--CoA ligase (tetradecanoate) (FACOAL140)
   ATP + CoA + tetradecanoate (n-C14:0) <=> AMP + Diphosphate + Tetradecanoyl-CoA (n-C14:0CoA)  (cytosol)
   Genes: g.1845.peg.5865 or g.1845.peg.292 or g.1845.peg.2955 or g.1845.peg.2825 or g.1845.peg.3439
   MetaNetX MNXR99145

99. C160 Fatty Acid Activation (FACOAL160i), EC 6.2.1.3
   ATP + CoA + Hexadecanoate (n-C16:0) => AMP + Palmitoyl-CoA (n-C16:0CoA) + Diphosphate  (cytosol)
   Genes: g.1845.peg.292 or g.1845.peg.2955 or g.1845.peg.5865 or g.1845.peg.3439 or g.1845.peg.2825

100. Fatty-Acid- Coenzyme A Ligase (Hexadecenoate) (FACOAL161)
   ATP + CoA + Hexadecenoate (n-C16:1) <=> AMP + Hexadecenoyl-CoA (n-C16:1CoA) + Diphosphate  (cytosol)
   Genes: g.1845.peg.2955 or g.1845.peg.292 or g.1845.peg.5865 or g.1845.peg.3439 or g.1845.peg.2825
   MetaNetX MNXR99156

101. C180 Fatty Acid Activation (FACOAL180i), EC 6.2.1.3
   ATP + CoA + octadecanoate (n-C18:0) => AMP + Diphosphate + Stearoyl-CoA (n-C18:0CoA)  (cytosol)
   Genes: g.1845.peg.2955 or g.1845.peg.292 or g.1845.peg.5865 or g.1845.peg.3439 or g.1845.peg.2825

102. C181 Fatty Acid Activation (FACOAL181i), EC 6.2.1.3
   ATP + CoA + octadecenoate (n-C18:1) => AMP + Octadecenoyl-CoA (n-C18:1CoA) + Diphosphate  (cytosol)
   Genes: g.1845.peg.5865 or g.1845.peg.292 or g.1845.peg.2955 or g.1845.peg.2825 or g.1845.peg.3439

103. fatty-acid--CoA ligase (ANTEISO15) (FACOALAI15), EC 6.2.1.3
   ATP + CoA + Fatty acid (Anteiso-C15:0) <=> fa4coa,Anteiso-C15:0 CoA Anteisopentadecanoyl-CoA + AMP + Diphosphate  (cytosol)
   Genes: g.1845.peg.292 or g.1845.peg.2955 or g.1845.peg.5865 or g.1845.peg.3439 or g.1845.peg.2825
   MetaNetX MNXR27602

104. fatty-acid--CoA ligase (ANTEISO17) (FACOALAI17), EC 6.2.1.3
   ATP + CoA + Fatty acid (Anteiso-C17:0) <=> fa12coa,Anteiso-C17:0 CoA Anteisoheptadecanoyl-CoA + AMP + Diphosphate  (cytosol)
   Genes: g.1845.peg.3439 or g.1845.peg.2825 or g.1845.peg.2955 or g.1845.peg.292 or g.1845.peg.5865
   MetaNetX MNXR27605

105. fatty-acid--CoA ligase (ISO14) (FACOALI14), EC 6.2.1.3
   ATP + CoA + Fatty acid (Iso-C14:0) <=> AMP + fa1coa,Iso-C14:0 CoA Isotetradecanoyl-CoA + Diphosphate  (cytosol)
   Genes: g.1845.peg.3439 or g.1845.peg.2825 or g.1845.peg.292 or g.1845.peg.2955 or g.1845.peg.5865
   MetaNetX MNXR27601

106. fatty-acid--CoA ligase (ISO15) (FACOALI15), EC 6.2.1.3
   ATP + CoA + Fatty acid (Iso-C15:0) <=> AMP + fa3coa,Iso-C15:0 CoA Isopentadecanoyl-CoA + Diphosphate  (cytosol)
   Genes: g.1845.peg.292 or g.1845.peg.2955 or g.1845.peg.5865 or g.1845.peg.3439 or g.1845.peg.2825
   MetaNetX MNXR27603

107. fatty-acid--CoA ligase (ISO16) (FACOALI16), EC 6.2.1.3
   ATP + CoA + Fatty acid (iso-C16:0) <=> AMP + fa6coa,Iso-C16:0 CoA Isohexadecanoyl-CoA + Diphosphate  (cytosol)
   Genes: g.1845.peg.3439 or g.1845.peg.2825 or g.1845.peg.2955 or g.1845.peg.292 or g.1845.peg.5865
   MetaNetX MNXR27604

108. fatty-acid--CoA ligase (ISO17) (FACOALI17), EC 6.2.1.3
   ATP + CoA + Fatty acid (Iso-C17:0) <=> AMP + fa11coa, Iso-C17:0 CoA Isoheptadecanoyl-CoA + Diphosphate  (cytosol)
   Genes: g.1845.peg.3439 or g.1845.peg.2825 or g.1845.peg.2955 or g.1845.peg.292 or g.1845.peg.5865
   MetaNetX MNXR27606

109. 3-hydroxyacyl-CoA dehydrogenase (acetoacetyl-CoA) (HACD1), EC 1.1.1.35
   Acetoacetyl-CoA + H+ + NADH <=> (S)-3-hydroxybutanoyl-CoA(4-) + NAD+  (cytosol)
   Genes: ((g.1845.peg.5870 or g.1845.peg.3586 or g.1845.peg.3652) and (g.1845.peg.3586 or g.1845.peg.5870)) or (g.1845.peg.3586 or g.1845.peg.3652 or g.1845.peg.5870)
   MetaNetX MNXR2899

110. 3-hydroxyacyl-CoA dehydratase (3-hydroxybutanoyl-CoA) (ECOAH1), EC 4.2.1.17
   (S)-3-hydroxybutanoyl-CoA(4-) <=> crotonoyl-CoA(4-) + H2O  (cytosol)
   Genes: g.1845.peg.317 or g.1845.peg.3086 or g.1845.peg.5378
   MetaNetX MNXR1863

111. 3-hydroxyacyl-CoA dehydrogenase (3-oxohexanoyl-CoA) (HACD2), EC 1.1.1.35
   3-Oxohexanoyl-CoA + H+ + NADH <=> (S)-3-Hydroxyhexanoyl-CoA + NAD+  (cytosol)
   Genes: ((g.1845.peg.3586 or g.1845.peg.5870) and (g.1845.peg.3586 or g.1845.peg.3652 or g.1845.peg.5870)) or (g.1845.peg.5870 or g.1845.peg.3586 or g.1845.peg.3652)
   MetaNetX MNXR2901

112. 3-hydroxyacyl-CoA dehydrogenase (3-oxooctanoyl-CoA) (HACD3), EC 1.1.1.35
   3-Oxooctanoyl-CoA + H+ + NADH <=> (S)-3-Hydroxyoctanoyl-CoA + NAD+  (cytosol)
   Genes: ((g.1845.peg.3586 or g.1845.peg.5870) and (g.1845.peg.5870 or g.1845.peg.3652 or g.1845.peg.3586)) or (g.1845.peg.3652 or g.1845.peg.3586 or g.1845.peg.5870)
   MetaNetX MNXR2902

113. 3-hydroxyacyl-CoA dehydratase (3-hydroxyoctanoyl-CoA) (ECOAH3), EC 4.2.1.17
   (S)-3-Hydroxyoctanoyl-CoA <=> H2O + trans-Oct-2-enoyl-CoA  (cytosol)
   Genes: g.1845.peg.3086 or g.1845.peg.5378 or g.1845.peg.317
   MetaNetX MNXR1867

114. acyl-CoA dehydrogenase (octanoyl-CoA), reversed (ACOAD3rev), EC 1.3.8.7, 1.3.8.8
   H+ + NADH + trans-Oct-2-enoyl-CoA => NAD+ + Octanoyl-CoA (n-C8:0CoA)  (cytosol)
   Genes: g.1845.peg.2174 or g.1845.peg.4625 or g.1845.peg.5980
   MetaNetX MNXR415

115. 3-hydroxyacyl-CoA dehydrogenase (3-oxodecanoyl-CoA) (HACD4), EC 1.1.1.35
   3-Oxodecanoyl-CoA + H+ + NADH <=> (S)-3-Hydroxydecanoyl-CoA + NAD+  (cytosol)
   Genes: ((g.1845.peg.3652 or g.1845.peg.3586 or g.1845.peg.5870) and (g.1845.peg.3586 or g.1845.peg.5870)) or (g.1845.peg.5870 or g.1845.peg.3586 or g.1845.peg.3652)
   MetaNetX MNXR2903

116. 3-hydroxyacyl-CoA dehydratase (3-hydroxydecanoyl-CoA) (ECOAH4), EC 4.2.1.17
   (S)-3-Hydroxydecanoyl-CoA <=> trans-Dec-2-enoyl-CoA + H2O  (cytosol)
   Genes: g.1845.peg.317 or g.1845.peg.5378 or g.1845.peg.3086
   MetaNetX MNXR1868

117. acyl-CoA dehydrogenase (decanoyl-CoA), reversed (ACOAD4rev), EC 1.3.8.7, 1.3.8.8
   trans-Dec-2-enoyl-CoA + H+ + NADH => Decanoyl-CoA (n-C10:0CoA) + NAD+  (cytosol)
   Genes: g.1845.peg.2174 or g.1845.peg.4625 or g.1845.peg.5980
   MetaNetX MNXR417

118. 3-hydroxyacyl-CoA dehydrogenase (3-oxododecanoyl-CoA) (HACD5), EC 1.1.1.35
   3-Oxododecanoyl-CoA + H+ + NADH <=> (S)-3-Hydroxydodecanoyl-CoA + NAD+  (cytosol)
   Genes: ((g.1845.peg.3652 or g.1845.peg.3586 or g.1845.peg.5870) and (g.1845.peg.5870 or g.1845.peg.3586)) or (g.1845.peg.3586 or g.1845.peg.3652 or g.1845.peg.5870)
   MetaNetX MNXR2904

119. 3-hydroxyacyl-CoA dehydratase (3-hydroxydodecanoyl-CoA) (ECOAH5), EC 4.2.1.17
   (S)-3-Hydroxydodecanoyl-CoA <=> trans-Dodec-2-enoyl-CoA + H2O  (cytosol)
   Genes: g.1845.peg.317 or g.1845.peg.5378 or g.1845.peg.3086
   MetaNetX MNXR1869

120. acyl-CoA dehydrogenase (dodecanoyl-CoA), reversed (ACOAD5rev), EC 1.3.8.7, 1.3.8.8
   trans-Dodec-2-enoyl-CoA + H+ + NADH => Dodecanoyl-CoA (n-C12:0CoA) + NAD+  (cytosol)
   Genes: g.1845.peg.5980 or g.1845.peg.2174 or g.1845.peg.4625
   MetaNetX MNXR419

121. 3-hydroxyacyl-CoA dehydrogenase (3-oxotetradecanoyl-CoA) (HACD6), EC 1.1.1.35
   3-Oxotetradecanoyl-CoA + H+ + NADH <=> (S)-3-Hydroxytetradecanoyl-CoA + NAD+  (cytosol)
   Genes: ((g.1845.peg.3586 or g.1845.peg.5870) and (g.1845.peg.3586 or g.1845.peg.3652 or g.1845.peg.5870)) or (g.1845.peg.5870 or g.1845.peg.3586 or g.1845.peg.3652)
   MetaNetX MNXR2905

122. 3-hydroxyacyl-CoA dehydratase (3-hydroxytetradecanoyl-CoA) (ECOAH6), EC 4.2.1.17
   (S)-3-Hydroxytetradecanoyl-CoA <=> H2O + trans-Tetradec-2-enoyl-CoA  (cytosol)
   Genes: g.1845.peg.3086 or g.1845.peg.5378 or g.1845.peg.317
   MetaNetX MNXR1870

123. acyl-CoA dehydrogenase (tetradecanoyl-CoA), reversed (ACOAD6rev), EC 1.3.8.7, 1.3.8.8
   H+ + NADH + trans-Tetradec-2-enoyl-CoA => NAD+ + Tetradecanoyl-CoA (n-C14:0CoA)  (cytosol)
   Genes: g.1845.peg.5980 or g.1845.peg.2174 or g.1845.peg.4625
   MetaNetX MNXR421

124. 3-hydroxyacyl-CoA dehydrogenase (3-oxohexadecanoyl-CoA) (HACD7), EC 1.1.1.35
   3-oxopalmitoyl-CoA(4-) + H+ + NADH <=> (S)-3-Hydroxyhexadecanoyl-CoA + NAD+  (cytosol)
   Genes: ((g.1845.peg.3586 or g.1845.peg.5870) and (g.1845.peg.3586 or g.1845.peg.3652 or g.1845.peg.5870)) or (g.1845.peg.3586 or g.1845.peg.3652 or g.1845.peg.5870)
   MetaNetX MNXR2906

125. 3-hydroxyacyl-CoA dehydratase (3-hydroxyhexadecanoyl-CoA) (ECOAH7), EC 4.2.1.17
   (S)-3-Hydroxyhexadecanoyl-CoA <=> H2O + trans-Hexadec-2-enoyl-CoA  (cytosol)
   Genes: g.1845.peg.317 or g.1845.peg.3086 or g.1845.peg.5378
   MetaNetX MNXR1871

126. acyl-CoA dehydrogenase (hexadecanoyl-CoA), irreversible (ACOAD7i), EC 1.3.8.7, 1.3.8.8
   H+ + trans-Hexadec-2-enoyl-CoA + NADH => NAD+ + Palmitoyl-CoA (n-C16:0CoA)  (cytosol)
   Genes: g.1845.peg.4625 or g.1845.peg.2174 or g.1845.peg.5980
   MetaNetX MNXR423

127. 3-hydroxyadipyl-CoA dehydrogenase (NADH) (HADPCOADH3), EC 1.1.1.35
   (3S)-3-Hydroxyadipyl-CoA + NAD+ => H+ + NADH + 3-Oxoadipyl-CoA  (cytosol)
   Genes: ((g.1845.peg.3586 or g.1845.peg.5870) and (g.1845.peg.5870 or g.1845.peg.3652 or g.1845.peg.3586)) or (g.1845.peg.3586 or g.1845.peg.3652 or g.1845.peg.5870)
   MetaNetX MNXR60328

128. beta-ketoacyl-ACP synthase (KAS14), EC 2.3.1.41
   Acetyl-ACP + H+ + Malonyl-[acyl-carrier protein] => acyl carrier protein + Acetoacetyl-ACP + CO2  (cytosol)
   Genes: ((g.1845.peg.2368 or g.1845.peg.4386 or g.1845.peg.4509) and g.1845.peg.4351) or g.1845.peg.2430 or g.1845.peg.5831
   MetaNetX MNXR83172

129. 3-oxoacyl-[acyl-carrier-protein] reductase (n-C4:0) (3OAR40), EC 1.1.1.100
   Acetoacetyl-ACP + H+ + NADPH <=> (3R)-3-Hydroxyacyl-[acyl-carrier protein] + NADP+  (cytosol)
   Genes: g.1845.peg.5096 or g.1845.peg.5785 or g.1845.peg.5705 or g.1845.peg.1098 or g.1845.peg.4295 or g.1845.peg.3972 or g.1845.peg.4753 or g.1845.peg.2356 or g.1845.peg.4743 or g.1845.peg.583 or g.1845.peg.5341 or g.1845.peg.5813 or g.1845.peg.2068 or g.1845.peg.5071 or g.1845.peg.2090 or g.1845.peg.3277 or g.1845.peg.876 or g.1845.peg.6993 or g.1845.peg.2177 or g.1845.peg.3167
   MetaNetX MNXR74285